Organism: Chlamydomonas reinhardtii
Source: MapMan bin assignment (MapMan 3, JGI v5.5)

Kinase (1):
- CHLRE_10g429800v5 (uncharacterized protein)

MapMan bin: mitochondrial electron transport / ATP synthesis > unspecified;transport > ABC transporters and multidrug resistance systems;protein > postranslational modification
Parent bin: mitochondrial electron transport / ATP synthesis > unspecified;transport > ABC transporters and multidrug resistance systems;protein
Child terms with annotated genes: mitochondrial electron transport / ATP synthesis > unspecified;transport > ABC transporters and multidrug resistance systems;protein > postranslational modification > kinase (1)
